A KEGG organism pathway
Organism: Streptococcus suis D12 (serotype 9) (Prokaryotes > Bacteria > Bacilli > Streptococcus)
Projected from a reference pathway through KEGG orthologs, so not all of it need apply to this organism.

[Reactions]
- Malonyl-CoA + Acyl-carrier protein => Malonyl-[acyl-carrier protein]. Malonyl-CoA + Acyl-carrier protein <=> CoA + Malonyl-[acyl-carrier protein] (R01626, EC 2.3.1.39). Catalysed by [acyl-carrier-protein] S-malonyltransferase: SSUD12_1767.
- Apo-[acyl-carrier protein] => Acyl-carrier protein. CoA + Apo-[acyl-carrier protein] <=> Adenosine 3',5'-bisphosphate + Acyl-carrier protein (R01625, EC 2.7.8.7). Catalysed by holo-[acyl-carrier protein] synthase: acpS (SSUD12_1776).

[Other genes on the map]
- SSUD12_0026: acyl carrier protein [K02078]
- acpP (SSUD12_1769): acyl carrier protein [K02078]

[Compounds on the reference map, across all species]
Acetyl-CoA; D-Glucose; Malonyl-CoA; Acyl-carrier protein; alpha,alpha-Trehalose; Malonyl-[acyl-carrier protein]; Long-chain acyl-CoA; Apo-[acyl-carrier protein]; Long-chain acyl-[acyl-carrier protein]; Very-long-chain acyl-CoA; Glucose monomycolate; Very-long-chain alpha-carboxyacyl-CoA; Long-chain 3-oxoacyl-[acyl-carrier protein]; Long-chain (3R)-3-hydroxyacyl-[acyl-carrier protein]; Long-chain trans-2-enoyl-[acyl-carrier protein]; Very-long-chain acyl-[acyl-carrier protein]; Very-long-chain 3-oxoacyl-[acyl-carrier protein]; Very-long-chain (3R)-3-hydroxyacyl-[acyl-carrier protein]; Very-long-chain trans-2-enoyl-[acyl-carrier protein]; Ultra-long-chain mono-unsaturated acyl-[acyl-carrier protein]; Ultra-long-chain mono-unsaturated 3-oxo-fatty acyl-[acyl-carrier protein]; Ultra-long-chain mono-unsaturated (3R)-3-hydroxyacyl-[acyl-carrier protein]; Ultra-long-chain mono-unsaturated trans-2-enoyl-[acyl-carrier protein]; Ultra-long-chain di-unsaturated acyl-[acyl-carrier protein]; Ultra-long-chain di-unsaturated 3-oxo-fatty acyl-[acyl-carrier protein]; Ultra-long-chain di-unsaturated (3R)-3-hydroxyacyl-[acyl-carrier protein]; Ultra-long-chain di-unsaturated trans-2-enoyl-[acyl-carrier protein]; Meromycolic acid; Meromycoloyl-[acp Pks13]; Trehalose mycolic-beta-ketoester; Trehalose monomycolate; Trehalose dimycolate; Mycolic acid; mAGP

This pathway is Mycolic acid biosynthesis - Streptococcus suis D12 (serotype 9).
KEGG pathway ssk00074
Class: Metabolism > Lipid metabolism

Mycolic acids are alpha-alkyl, beta-hydroxy long-chain fatty acids, which are essential components of the cell walls of mycobacteria and related bacteria such as Nocardia and Rhodococcus. The structures of mycolic acids are composed of a meromycolic chain and an alpha-branch. Functional groups and carbon chain lengths vary depending on the genus, species and strain levels of bacteria. Corynebacteria also synthesize mycolic acids, called corynomycolic acids, which are shorter and less modified than mycobacterial mycolic acids. In mycobacteria, the biosynthetic pathway starts with de novo synthesis and elongation of fatty acids by FAS I and FAS II, respectively. FAS II products undergo further elongation, desaturation and modification to produce meromycolic acids, while carboxylation of very-long-chain acyl-CoA further elongated by FAS I yields carboxyacyl-CoA (alpha-branch). Mycolic beta-ketoester formed by condensation of the activated meromycolic chain and the carboxylated acyl chain, upon reduction, leads to the mature mycolate, TMM (trehalose monomycolate). Mycolyltransferase (Ag85) then catalyzes the transfer of a mycolate from TMM to the cell wall arabinogalactan and to other TMMs to form mAGP and TDM (trehalose dimycolate), respectively.

[Related pathways]
- Fatty acid biosynthesis; Starch and sucrose metabolism
